Purine nucleoside salvage in Rhizopus microsporus ATCC 52813

Class: Purine metabolism. Proteins placed by automatic annotation (unreviewed entries).

Member: purine-nucleoside phosphorylase (EC 2.4.2.1). Genes: RHIMIDRAFT_228740 (A0A2G4SPL7)
  a purine D-ribonucleoside + phosphate = a purine nucleobase + alpha-D-ribose 1-phosphate [RHEA:19805]
